L-phenylalanine biosynthesis in Hymenobacter rigui

Class: Amino-acid biosynthesis. Proteins placed by automatic annotation (unreviewed entries).

Sub-pathway: phenylpyruvate from prephenate
Step 1 of 1: prephenate dehydratase (EC 4.2.1.51). Genes: EI291_13350 (A0A428KNR8)
  prephenate + H(+) = 3-phenylpyruvate + CO2 + H2O [RHEA:21648]
